MapMan bin: Cell cycle organisation > cytokinesis > cell-plate formation > SNARE cell-plate vesicle fusion complex > Qc-SNARE component SYP71
Species: Setaria italica
Database: MapMan bin assignment (PLAZA 5.0)
Identifier: 13.4.2.3.3
Parent bin: Cell cycle organisation > cytokinesis > cell-plate formation > SNARE cell-plate vesicle fusion complex

Genes assigned to this bin (2):
- Seita.3G154600
- Seita.2G183900
